Pathway: Efferocytosis - Pseudomonas cucumis
KEGG pathway pcuc04148
Organism: Pseudomonas cucumis (Prokaryotes > Bacteria > other Gammaproteobacteria > Pseudomonas)
Genes are placed on KEGG's reference pathway by orthology. The organism may not use every step.
Only part of this genome's gene assignments is listed here.
Class: Cellular Processes > Transport and catabolism

## Genes
petA (PSH97_23140): ubiquinol-cytochrome c reductase iron-sulfur subunit [K00411; EC 7.1.1.8]
PSH97_03820: type III PLP-dependent enzyme [K01581; EC 4.1.1.17]
